Phenylalanine, tyrosine and tryptophan biosynthesis in Aspergillus sclerotiicarbonarius CBS 121057
Subsystem of Aspergillus_sclerotiicarbonarius_cbs_121057_gca_003184635.Aspscle1-O--99.81223132091849 (zoey-rw/soil_microbe_GEMs), a genome-scale metabolic model of Aspergillus sclerotiicarbonarius CBS 121057. It holds 8 reactions and 5 genes.
The model file names no subsystems; reactions are grouped by the subsystem or pathway that their identifiers have in BiGG, VMH, KEGG or MetaCyc, so a group may be only a fragment of its pathway.

reaction | equation | compartment | EC | gene rule | PMID
L-quinate:NAD+ 3-oxidoreductase (1.1.1.24|1.1.1.282) | NAD(1-) + (-)-quinate <-> 3-dehydroquinate + H+ + NADH(2-) | cytosol | 1.1.1.24, 1.1.1.282 | PYI08070 | -
3-Dehydroquinate hydro-lyase (4.2.1.10) | 3-dehydroquinate -> 3-dehydroshikimate + H2O | cytosol | 4.2.1.10 | PYI06813 | -
shikimate:NAD+ 3-oxidoreductase (1.1.1.282) | 3-dehydroshikimate + 2 H+ + NADH(2-) -> NAD(1-) + shikimate | cytosol | 1.1.1.282 | - | -
ATP:shikimate 3-phosphotransferase (2.7.1.71) | ATP(4-) + shikimate -> ADP(3-) + 2 H+ + shikimate 5-phosphate(3-) | cytosol | 2.7.1.71 | PYI06813 | -
Phosphoenolpyruvate:3-phosphoshikimate 5-O-(1-carboxyvinyl)-transferase (2.5.1.19) | phosphonatoenolpyruvate + shikimate 5-phosphate(3-) -> 5-O-(1-carboxylatovinyl)-3-phosphonatoshikimate + phosphate | cytosol | 2.5.1.19 | PYI06813 | -
5-O-(1-Carboxyvinyl)-3-phosphoshikimate phosphate-lyase (chorismate-forming) (4.2.3.5) | 5-O-(1-carboxylatovinyl)-3-phosphonatoshikimate -> chorismate(2-) + phosphate | cytosol | 4.2.3.5 | PYI04922 | -
Chorismate pyruvatemutase (5.4.99.5) | chorismate(2-) -> (1s,4s)-prephenate(2-) | cytosol | 5.4.99.5 | PYI04570 | -
prephenate hydro-lyase (decarboxylating phenylpyruvate-forming) (4.2.1.51|4.2.1.91) | H+ + (1s,4s)-prephenate(2-) -> CO2 + H2O + keto-phenylpyruvate | cytosol | 4.2.1.51, 4.2.1.91 | PYI10084 | -

Genes: PYI08070, PYI06813, PYI10084, PYI04922, PYI04570